Protein glycosylation in Gossypium davidsonii

Class: Protein modification. Proteins placed by automatic annotation (unreviewed entries).

Member: alpha-1,6-mannosyl-glycoprotein 2-beta-N-acetylglucosaminyltransferase (EC 2.4.1.143). Genes: Godav_018137 (A0A7J8QVN7), Godav_027271 (A0A7J8RVG8)
  an N(4)-{beta-D-GlcNAc-(1->2)-alpha-D-Man-(1->3)-[alpha-D-Man-(1->6)]-beta-D-Man-(1->4)-beta-D-GlcNAc-(1->4)-beta-D-GlcNAc}-L-asparaginyl-[protein] + UDP-N-acetyl-alpha-D-glucosamine = N(4)-{beta-D-GlcNAc-(1->2)-alpha-D-Man-(1->3)-[beta-D-GlcNAc-(1->2)-alpha-D-Man-(1->6)]-beta-D-Man-(1->4)-beta-D-GlcNAc-(1->4)-beta-D-GlcNAc}-L-asparaginyl-[protein] + UDP + H(+) [RHEA:12941]
Member: UDP-N-acetylglucosamine--dolichyl-phosphate N-acetylglucosaminephosphotransferase (EC 2.7.8.15). Genes: Godav_015695 (A0A7J8RQD6)
  a di-trans,poly-cis-dolichyl phosphate + UDP-N-acetyl-alpha-D-glucosamine = an N-acetyl-alpha-D-glucosaminyl-diphospho-di-trans,poly-cis-dolichol + UMP [RHEA:13289]
Member: dolichyl-phosphate beta-D-mannosyltransferase (EC 2.4.1.83). Genes: Godav_013539 (A0A7J8RGP5)
  a di-trans,poly-cis-dolichyl phosphate + GDP-alpha-D-mannose = a di-trans,poly-cis-dolichyl beta-D-mannosyl phosphate + GDP [RHEA:21184]
Member: dolichyl-diphosphooligosaccharide--protein glycotransferase (EC 2.4.99.18). Genes: Godav_003819 (A0A7J8SIZ7), Godav_023946 (A0A7J8SU65), Godav_000207 (A0A7J8SYZ7), Godav_001749 (A0A7J8T4Y3)
  a di-trans,poly-cis-dolichyl diphosphooligosaccharide + L-asparaginyl-[protein] = N(4)-(oligosaccharide-(1->4)-N-acetyl-beta-D-glucosaminyl-(1->4)-N-acetyl-beta-D-glucosaminyl)-L-asparaginyl-[protein] + a di-trans,poly-cis-dolichyl diphosphate + H(+) [RHEA:22980]
Member: GDP-Man:Man1GlcNAc2-PP-dolichol alpha-1,3-mannosyltransferase (EC 2.4.1.132); GDP-Man:Man2GlcNAc2-PP-dolichol alpha-1,6-mannosyltransferase (EC 2.4.1.257). Genes: Godav_018840 (A0A7J8QZ18)
  a beta-D-Man-(1->4)-beta-D-GlcNAc-(1->4)-alpha-D-GlcNAc-diphospho-di-trans,poly-cis-dolichol + GDP-alpha-D-mannose = an alpha-D-Man-(1->3)-beta-D-Man-(1->4)-beta-D-GlcNAc-(1->4)-alpha-D-GlcNAc-diphospho-di-trans,poly-cis-dolichol + GDP + H(+) [RHEA:29515]
  an alpha-D-Man-(1->3)-beta-D-Man-(1->4)-beta-D-GlcNAc-(1->4)-alpha-D-GlcNAc-diphospho-di-trans,poly-cis-dolichol + GDP-alpha-D-mannose = an alpha-D-Man-(1->3)-[alpha-D-Man-(1->6)]-beta-D-Man-(1->4)-beta-D-GlcNAc-(1->4)-alpha-D-GlcNAc-diphospho-di-trans,poly-cis-dolichol + GDP + H(+) [RHEA:29519]
Member: GDP-Man:Man3GlcNAc2-PP-dolichol alpha-1,2-mannosyltransferase (EC 2.4.1.131). Genes: Godav_000287 (A0A7J8SZ68)
  an alpha-D-Man-(1->3)-[alpha-D-Man-(1->6)]-beta-D-Man-(1->4)-beta-D-GlcNAc-(1->4)-alpha-D-GlcNAc-diphospho-di-trans,poly-cis-dolichol + 2 GDP-alpha-D-mannose = an alpha-D-Man-(1->2)-alpha-D-Man-(1->2)-alpha-D-Man-(1->3)-[alpha-D-Man-(1->6)]-beta-D-Man-(1->4)-beta-D-GlcNAc-(1->4)-alpha-D-GlcNAc-diphospho-di-trans,poly-cis-dolichol + 2 GDP + 2 H(+) [RHEA:29523]
Member: ditrans,polycis-polyprenyl diphosphate synthase [(2E,6E)-farnesyl diphosphate specific] (EC 2.5.1.87). Genes: Godav_005568 (A0A7J8S0Z2), Godav_025896 (A0A7J8TD14)
  n isopentenyl diphosphate + (2E,6E)-farnesyl diphosphate = a di-trans,poly-cis-polyprenyl diphosphate + n diphosphate [RHEA:53008]
Other members. Genes: Godav_017192 (A0A7J8QSN3), Godav_017851 (A0A7J8QUK7), Godav_018555 (A0A7J8QWV1), Godav_019101 (A0A7J8QYL3), Godav_018905 (A0A7J8QYT7), Godav_019271 (A0A7J8QZ60), Godav_020221 (A0A7J8R2A5), Godav_020429 (A0A7J8R2V7), Godav_020859 (A0A7J8R487), Godav_020930 (A0A7J8R578), Godav_011423 (A0A7J8RB67), Godav_012646 (A0A7J8RDT3), Godav_014157 (A0A7J8RJT7), Godav_014819 (A0A7J8RKZ3), Godav_015998 (A0A7J8RQM7), Godav_016158 (A0A7J8RR98), Godav_016187 (A0A7J8RRZ4), Godav_026226 (A0A7J8RSF6), Godav_026413 (A0A7J8RTN9), Godav_027136 (A0A7J8RVR2), Godav_028708 (A0A7J8S123), Godav_006777 (A0A7J8S4U1), Godav_008851 (A0A7J8SC12), Godav_010196 (A0A7J8SFR5), Godav_004014 (A0A7J8SJT3), Godav_003602 (A0A7J8SK19), Godav_004119 (A0A7J8SKL8), Godav_022496 (A0A7J8SQ09), Godav_023398 (A0A7J8SRJ8), Godav_024362 (A0A7J8SWE9), Godav_002871 (A0A7J8SYF3), Godav_000445 (A0A7J8T0H1), Godav_000500 (A0A7J8T0M7), Godav_001376 (A0A7J8T2U6), Godav_029663 (A0A7J8TAE1), Godav_024831 (A0A7J8TB78), Godav_005264 (A0A7J8TDL8), Godav_024434 (A0A7J8TF93), Godav_025562 (A0A7J8TFH4), Godav_029362 (A0A7J8TGD2), Godav_022222 (A0A7J8TI99), Godav_021953 (A0A7J8TIQ1)
